A KEGG organism pathway
Organism: Antrostomus carolinensis (chuck-will's-widow) (Eukaryotes > Animals > Birds > other Neoaves)
Genes are placed on KEGG's reference pathway by orthology. The organism may not use every step.
Only part of this genome's gene assignments is listed here.

## Genes
104517959: proteasome subunit alpha type-1 [K02725; EC 3.4.25.1]
PSMA2 (104519091): 20S proteasome subunit alpha 2 [K02726; EC 3.4.25.1]
PSMA3 (104522560): 20S proteasome subunit alpha 7 [K02727; EC 3.4.25.1]
PSMA4 (104519166): 20S proteasome subunit alpha 3 [K02728; EC 3.4.25.1]
PSMA5 (104519365): 20S proteasome subunit alpha 5 [K02729; EC 3.4.25.1]
PSMA6 (104518961): 20S proteasome subunit alpha 1 [K02730; EC 3.4.25.1]
PSMA7 (104521881): 20S proteasome subunit alpha 4 [K02731; EC 3.4.25.1]
PSMB1 (104518516): 20S proteasome subunit beta 6 [K02732; EC 3.4.25.1]
PSMB2 (104531389): 20S proteasome subunit beta 4 [K02734; EC 3.4.25.1]
PSMB3 (104522070): 20S proteasome subunit beta 3 [K02735; EC 3.4.25.1]
PSMB4 (104517842): 20S proteasome subunit beta 7 [K02736; EC 3.4.25.1]
PSMB7 (104526510): 20S proteasome subunit beta 2 [K02739; EC 3.4.25.1]
PSMD14 (104519356): 26S proteasome regulatory subunit N11 [K03030]
PSMD1 (104526397): 26S proteasome regulatory subunit N2 [K03032]
PSMD3 (104519252): 26S proteasome regulatory subunit N3 [K03033]
PSMD12 (104528600): 26S proteasome regulatory subunit N5 [K03035]
PSMD11 (104524509): 26S proteasome regulatory subunit N6 [K03036]
PSMD6 (104529749): 26S proteasome regulatory subunit N7 [K03037]
PSMD7 (104517908): 26S proteasome regulatory subunit N8 [K03038]
PSMC1 (104518363): 26S proteasome regulatory subunit T2 [K03062]
PSMC6 (104518347): 26S proteasome regulatory subunit T4 [K03064]
PSMC3 (104525761): 26S proteasome regulatory subunit T5 [K03065]
PSMC5 (104523497): 26S proteasome regulatory subunit T6 [K03066]
IFNG (104524308): interferon gamma [K04687]
ADRM1 (104532786): 26S proteasome regulatory subunit N13 [K06691]
PSME3 (104520609): proteasome activator complex subunit 3 [K06698]
PSME4 (104525799): proteasome activator subunit 4 [K06699]
PSMF1 (104521027): proteasome inhibitor PI31 subunit [K06700]
POMP (104517504): proteasome maturation protein [K11599]

This pathway is Proteasome - Antrostomus carolinensis (chuck-will's-widow).
KEGG pathway acar03050
Class: Genetic Information Processing > Folding, sorting and degradation
